Phagosome - Mustela nigripes (black-footed ferret)
KEGG pathway mnp04145
Organism: Mustela nigripes (black-footed ferret) (Eukaryotes > Animals > Mammals > Carnivora)
Derived from the reference map by orthology, which does not show that the pathway is active here.
Class: Cellular Processes > Transport and catabolism

[Interactions and regulation (reference wiring, genes placed by orthology)]
  The complex of EEA1 + RAB5A/RAB5B/RAB5C binds PIK3C3.
  The complex of DYNC1H1 group (DYNC1H1, DYNC2H1, DYNC1I2, DYNC1I1, DYNC1LI2, DYNC1LI1) + RAB7A/RAB7B + RILP binds the complex of TUBA4A group (TUBA4A, TUBAL3, 132004098 [TUBA], 132011699 [TUBA], 132019643 [TUBA], 132019645 [TUBA], 132019646 [TUBA], 132020002 [TUBA], 132023410 [TUBA], 132025617 [TUBA]) + TUBB3 group (TUBB3, TUBB4A, TUBB2A, TUBB, TUBB1, TUBB6, TUBB4B, 132017568 [TUBB]).
  TUBA4A group binds TUBB3 group.

[Genes]
  PIK3C3 (132023584): phosphatidylinositol 3-kinase catalytic subunit type 3 isoform X1 [K00914; EC 2.7.1.137]
  PIKFYVE (132013506): 1-phosphatidylinositol 3-phosphate 5-kinase isoform X1 [K00921; EC 2.7.1.150]
  PIK3CD (132001008): phosphatidylinositol 4,5-bisphosphate 3-kinase catalytic subunit delta isoform isoform X1 [K00922; EC 2.7.1.153]
  PIK3CB (132010495): LOW QUALITY PROTEIN: phosphatidylinositol 4,5-bisphosphate 3-kinase catalytic subunit beta isoform [K00922; EC 2.7.1.153]
  PIK3CA (132012033): phosphatidylinositol 4,5-bisphosphate 3-kinase catalytic subunit alpha isoform [K00922; EC 2.7.1.153]
  ALPL (132001726): alkaline phosphatase, tissue-nonspecific isozyme isoform X1 [K01077; EC 3.1.3.1]
  ALPI (132013645): intestinal-type alkaline phosphatase [K01077; EC 3.1.3.1]
  131998759: cathepsin G-like [K01319; EC 3.4.21.20]
  132009634: neutrophil elastase-like [K01327; EC 3.4.21.37]
  CTSB (131999414): cathepsin B [K01363; EC 3.4.22.1]
  132009244: procathepsin L-like [K01365; EC 3.4.22.15]
  132009245: procathepsin L-like [K01365; EC 3.4.22.15]
  CTSV (132024742): cathepsin L2 [K01365; EC 3.4.22.15]
  CTSL (132025148): procathepsin L [K01365; EC 3.4.22.15]
  CTSS (132001448): cathepsin S [K01368; EC 3.4.22.27]
  CTSK (132001450): cathepsin K [K01371; EC 3.4.22.38]
  CTSD (132016741): cathepsin D [K01379; EC 3.4.23.5]
  MMP8 (132029220): neutrophil collagenase [K01402; EC 3.4.24.34]
  MMP9 (132021985): matrix metalloproteinase-9 isoform X1 [K01403; EC 3.4.24.35]
  DNM1 (132024379): dynamin-1 isoform X1 [K01528; EC 3.6.5.5]
  DNM3 (132025354): dynamin-3 isoform X1 [K01528; EC 3.6.5.5]
  ATP6V1H (132013103): V-type proton ATPase subunit H isoform X1 [K02144]
  ATP6V1A (132012217): V-type proton ATPase catalytic subunit A [K02145; EC 7.1.2.2]
  ATP6V0D1 (132005038): V-type proton ATPase subunit d 1 [K02146]
  ATP6V0D2 (132014133): V-type proton ATPase subunit d 2 [K02146]
  ATP6V1B2 (131998813): V-type proton ATPase subunit B, brain isoform [K02147]
  ATP6V1B1 (132021465): V-type proton ATPase subunit B, kidney isoform [K02147]
  ATP6V1C1 (132014219): V-type H+-transporting ATPase subunit C [K02148]
  ATP6V1C2 (132021136): V-type H+-transporting ATPase subunit C [K02148]
  ATP6V1D (132000046): V-type H+-transporting ATPase subunit D [K02149]
  132005493: V-type H+-transporting ATPase subunit D [K02149]
  ATP6V1E1 (132020404): V-type H+-transporting ATPase subunit E [K02150]
  132020863: V-type H+-transporting ATPase subunit E [K02150]
  ATP6V1E2 (132022597): V-type H+-transporting ATPase subunit E [K02150]
  ATP6V1F (132015724): V-type H+-transporting ATPase subunit F [K02151]
  ATP6V1G2 (132017783): V-type H+-transporting ATPase subunit G [K02152]
  ATP6V1G1 (132024479): V-type H+-transporting ATPase subunit G [K02152]
  ATP6V1G3 (132026149): V-type H+-transporting ATPase subunit G [K02152]
  132015239: V-type H+-transporting ATPase subunit e [K02153]
  ATP6V0E2 (132015583): V-type H+-transporting ATPase subunit e [K02153]
  ATP6V0E1 (132028428): V-type H+-transporting ATPase subunit e [K02153]
  ATP6V0A1 (132003734): V-type proton ATPase 116 kDa subunit a 1 isoform X1 [K02154]
  ATP6V0A4 (132015663): V-type proton ATPase 116 kDa subunit a 4 [K02154]
  TCIRG1 (132017705): V-type proton ATPase 116 kDa subunit a 3 isoform X1 [K02154]
  ATP6V0A2 (132023083): V-type proton ATPase 116 kDa subunit a 2 [K02154]
  ATP6V0C (132027004): V-type proton ATPase 16 kDa proteolipid subunit c [K02155]
  PIK3R3 (132000809): phosphatidylinositol 3-kinase regulatory subunit gamma isoform X1 [K02649]
  PIK3R2 (132011173): phosphatidylinositol 3-kinase regulatory subunit beta [K02649]
  PIK3R1 (132028693): phosphatidylinositol 3-kinase regulatory subunit alpha isoform X1 [K02649]
  ATP6V0B (132000741): V-type proton ATPase 21 kDa proteolipid subunit c'' [K03661]
  ATP6AP1 (132007568): V-type proton ATPase subunit S1 [K03662]
  C3 (132010864): complement C3 [K03990]
  MBL2 (132015259): mannose-binding lectin [K03991]
  CD14 (132028592): monocyte differentiation antigen CD14 [K04391]
  RAC1 (132026481): ras-related C3 botulinum toxin substrate 1 isoform X1 [K04392]
  DCTN1 (132021433): dynactin subunit 1 isoform X1 [K04648]
  COMP (132009762): cartilage oligomeric matrix protein isoform X1 [K04659]
  THBS2 (132018467): thrombospondin-2 [K04659]
  THBS3 (132025902): thrombospondin-3 isoform X1 [K04659]
  THBS4 (132028767): thrombospondin-4 [K04659]
  CFTR (132015768): cystic fibrosis transmembrane conductance regulator [K05031; EC 5.6.1.6]
  TLR1 (132005384): toll-like receptor 1 [K05398]
  TAP1 (132017858): antigen peptide transporter 1 [K05653; EC 7.4.2.14]
  TAP2 (132017855): antigen peptide transporter 2 isoform X1 [K05654; EC 7.4.2.14]
  ACTG1 (132003745): actin, cytoplasmic 2 [K05692]
  ACTB (132026463): actin, cytoplasmic 1 [K05692]
  ITGB1 (132020196): integrin beta-1 [K05719]
  SYK (132024902): tyrosine-protein kinase SYK isoform X1 [K05855; EC 2.7.10.2]
  CD36 (132015992): platelet glycoprotein 4 [K06259]
  132026679: integrin alpha-M-like isoform X1 [K06461]
  132025751: low affinity immunoglobulin gamma Fc region receptor III-A [K06463]
  ITGB2 (132012472): integrin beta-2 [K06464]
  ITGA2 (132028299): integrin alpha-2 [K06481]
  ITGA5 (132019757): integrin alpha-5 isoform X1 [K06484]
  ITGAV (132013895): integrin alpha-V [K06487]
  ITGB3 (132004398): integrin beta-3 [K06493]
  CD63 (132019770): CD63 antigen [K06497]
  FCGR1A (132001425): high affinity immunoglobulin gamma Fc receptor I [K06498]
  LAMP1 (132002484): lysosome-associated membrane glycoprotein 1 isoform X1 [K06528]
  LAMP2 (132007712): lysosome-associated membrane glycoprotein 2 isoform X1 [K06528]
  MSR1 (132006622): macrophage scavenger receptor types I and II isoform X1 [K06558]
  MRC2 (132004542): LOW QUALITY PROTEIN: C-type mannose receptor 2 [K06560]
  PLA2R1 (132013779): secretory phospholipase A2 receptor isoform X1 [K06560]
  MRC1 (132020128): macrophage mannose receptor 1 [K06560]
  CD209 (132009677): CD209 antigen isoform X1 [K06563]
  ITGB5 (132011872): integrin beta-5 isoform X1 [K06588]
  132009006: DLA class I histocompatibility antigen, A9/A9 alpha chain-like [K06751]
  132017771: DLA class I histocompatibility antigen, A9/A9 alpha chain-like [K06751]
  132017773: DLA class I histocompatibility antigen, A9/A9 alpha chain-like isoform X1 [K06751]
  132017774: LOW QUALITY PROTEIN: DLA class I histocompatibility antigen, A9/A9 alpha chain-like [K06751]
  132018094: popy Class I histocompatibility antigen, A-1 alpha chain-like [K06751]
  132018566: HLA class I histocompatibility antigen, alpha chain G-like [K06751]
  132027438: H-2 class I histocompatibility antigen, Q10 alpha chain-like isoform X1 [K06751]
  132017201: LOW QUALITY PROTEIN: HLA class II histocompatibility antigen, DP alpha 1 chain [K06752]
  132017846: HLA class II histocompatibility antigen, DR alpha chain [K06752]
  132017848: LOW QUALITY PROTEIN: HLA class II histocompatibility antigen, DR alpha chain [K06752]
  132017849: DLA class II histocompatibility antigen, DR-1 beta chain [K06752]
  132017850: SLA class II histocompatibility antigen, DQ haplotype D alpha chain-like [K06752]
  132017851: HLA class II histocompatibility antigen, DQ alpha 2 chain-like isoform X1 [K06752]
  132017853: HLA class II histocompatibility antigen, DQ beta 2 chain [K06752]
  132017854: HLA class II histocompatibility antigen, DQ beta 2 chain-like isoform X1 [K06752]
  132017861: HLA class II histocompatibility antigen, DM beta chain isoform X1 [K06752]
  132017862: HLA class II histocompatibility antigen, DM alpha chain isoform X1 [K06752]
  132017864: HLA class II histocompatibility antigen, DO alpha chain [K06752]
  132017866: HLA class II histocompatibility antigen, DP beta 1 chain-like [K06752]
  132018592: uncharacterized protein LOC132018592 [K06752]
  132018593: H-2 class II histocompatibility antigen, E-S beta chain-like [K06752]
  132018594: HLA class II histocompatibility antigen, DO beta chain [K06752]
  131999471: immunoglobulin heavy chain [K06856]
  131999488: immunoglobulin heavy chain [K06856]
  SEC61G (132016104): protein transport protein SEC61 subunit gamma and related proteins [K07342]
  132004098: tubulin alpha chain-like [K07374]
  132011699: tubulin alpha-1A chain-like [K07374]
  TUBA4A (132013574): tubulin alpha-4A chain [K07374]
  132019643: tubulin alpha-1B chain [K07374]
  132019645: tubulin alpha-1A chain [K07374]
  132019646: tubulin alpha-1C chain [K07374]
  132020002: tubulin alpha-8 chain [K07374]
  TUBAL3 (132020016): LOW QUALITY PROTEIN: tubulin alpha chain-like 3 [K07374]
  132023410: tubulin alpha-3 chain [K07374]
  132025617: tubulin alpha-8 chain [K07374]
  TUBB3 (132005089): tubulin beta-3 chain [K07375]
  TUBB4A (132009594): tubulin beta-4A chain [K07375]
  TUBB2A (132017566): tubulin beta-2A chain [K07375]
  132017568: tubulin beta-2B chain [K07375]
  TUBB (132017758): tubulin beta chain [K07375]
  TUBB1 (132022831): tubulin beta-1 chain [K07375]
  TUBB6 (132023462): tubulin beta-6 chain [K07375]
  TUBB4B (132024197): tubulin beta-4B chain [K07375]
  RAC2 (132019253): ras-related C3 botulinum toxin substrate 2 [K07860]
  RAB27A (131999218): Ras-related protein Rab-27A [K07885]
  RAB27B (132023638): ras-related protein Rab-27B [K07886]
  RAB5A (132011760): ras-related protein Rab-5A [K07887]
  RAB5B (132019782): ras-related protein Rab-5B [K07888]
  RAB5C (132003597): ras-related protein Rab-5C [K07889]
  RAB7A (132011609): ras-related protein Rab-7a [K07897; EC 3.6.5.2]
  RAB7B (132026176): Ras-related protein Rab-7B [K07898]
  132006021: cytochrome b-245, alpha polypeptide [K08009]
  NCF2 (132025451): neutrophil cytosolic factor 2 [K08010]
  NCF1 (132026644): neutrophil cytosolic factor 1 [K08011]
  NCF4 (132020469): neutrophil cytosolic factor 4 [K08012]
  CANX (132027420): calnexin [K08054]
  CALR (132011043): calreticulin [K08057]
  PIK3R4 (132011783): phosphoinositide 3-kinase regulatory subunit 4 isoform X1 [K08333; EC 2.7.11.1]
  BECN1 (132004036): beclin-1 isoform X1 [K08334]
  BECN2 (132026320): beclin-2 [K08334]
  ATG12 (132027384): ubiquitin-like protein ATG12 isoform X1 [K08336]
  ATG7 (132011563): ubiquitin-like modifier-activating enzyme ATG7 isoform X1 [K08337]
  ATG5 (132018325): autophagy protein 5 isoform X1 [K08339]
  GABARAP (132003618): gamma-aminobutyric acid receptor-associated protein [K08341]
  GABARAPL2 (132004784): gamma-aminobutyric acid receptor-associated protein-like 2 [K08341]
  GABARAPL1 (132019486): gamma-aminobutyric acid receptor-associated protein-like 1 isoform X1 [K08341]
  ATG4C (132000954): cysteine protease ATG4 [K08342; EC 3.4.22.-]
  ATG4A (132007448): cysteine protease ATG4 [K08342; EC 3.4.22.-]
  ATG4D (132010979): cysteine protease ATG4 [K08342; EC 3.4.22.-]
  ATG4B (132013730): cysteine protease ATG4 [K08342; EC 3.4.22.-]
  ATG3 (132012229): ubiquitin-like-conjugating enzyme ATG3 isoform X1 [K08343]
  132013082: ubiquitin-like-conjugating enzyme ATG3 [K08343]
  132028128: LOW QUALITY PROTEIN: ubiquitin-like-conjugating enzyme ATG3 [K08343]
  STX7 (132018171): syntaxin-7 isoform X1 [K08488]
  STX18 (132004357): syntaxin 18 [K08492]
  SNAP23 (131999671): synaptosomal-associated protein 23 [K08508]
  VAMP7 (132006924): vesicle-associated membrane protein 7 [K08515]
  132007610: vesicle-associated membrane protein 8-like isoform X1 [K08515]
  132020867: vesicle-associated membrane protein 7-like [K08515]
  SEC22B (132001387): vesicle transport protein SEC22 [K08517]
  OLR1 (132019484): oxidised low-density lipoprotein receptor 1 [K08763]
  SEC61B (132024566): protein transport protein SEC61 subunit beta [K09481]
  COLEC12 (132023513): collectin sub-family member 12 [K10062]
  132016551: pulmonary surfactant-associated protein A [K10067]
  SFTPD (132016550): pulmonary surfactant-associated protein D [K10068]
  CLEC7A (132019482): C-type lectin domain family 7 member A isoform X1 [K10074]
  M6PR (132019468): cation-dependent mannose-6-phosphate receptor isoform X1 [K10089]
  132024262: ficolin [K10104]
  TLR2 (132000985): toll-like receptor 2 [K10159]
  TLR4 (132024470): toll-like receptor 4 isoform X1 [K10160]
  TLR6 (132005360): toll-like receptor 6 [K10169]
  DYNC1H1 (132000268): cytoplasmic dynein 1 heavy chain 1 [K10413]
  DYNC2H1 (132029062): cytoplasmic dynein 2 heavy chain 1 isoform X1 [K10414]
  DYNC1I2 (132013829): cytoplasmic dynein 1 intermediate chain 2 isoform X1 [K10415]
  DYNC1I1 (132015928): cytoplasmic dynein 1 intermediate chain 1 isoform X1 [K10415]
  DYNC1LI2 (132006074): cytoplasmic dynein 1 light intermediate chain 2 isoform X1 [K10416]
  DYNC1LI1 (132011725): cytoplasmic dynein 1 light intermediate chain 1 [K10416]
  132009860: cytoplasmic dynein 2 light intermediate chain 1-like [K10417]
  DYNC2LI1 (132021599): cytoplasmic dynein 2 light intermediate chain 1 isoform X1 [K10417]
  DYNLL2 (132004377): dynein light chain 2, cytoplasmic [K10418]
  DYNLL1 (132023233): dynein light chain 1, cytoplasmic [K10418]
  DYNLRB2 (132006184): dynein light chain roadblock-type 2 isoform X1 [K10419]
  DYNLRB1 (132021853): dynein light chain roadblock-type 1 [K10419]
  DYNLT3 (132007363): dynein light chain Tctex-type 3 [K10420]
  DYNLT1 (132018427): dynein light chain Tctex-type 1 [K10420]
  DCTN2 (132019840): dynactin subunit 2 [K10424]
  DCTN3 (132024646): dynactin subunit 3 isoform X1 [K10425]
  DCTN4 (132028333): dynactin subunit 4 isoform X1 [K10426]
  DCTN5 (132026829): dynactin subunit 5 [K10427]
  DCTN6 (132006397): dynactin subunit 6 [K10428]
  MAP1LC3B (132005768): microtubule-associated proteins 1A/1B light chain 3B isoform X1 [K10435]
  MAP1LC3A (132022732): microtubule-associated proteins 1A/1B light chain 3A [K10435]
  MAP1LC3C (132026060): microtubule-associated proteins 1A/1B light chain 3C [K10435]
  MPO (132003622): myeloperoxidase [K10789; EC 1.11.2.2]
  SEC61A1 (132011617): protein transport protein SEC61 subunit alpha [K10956]
  SEC61A2 (132020177): protein transport protein SEC61 subunit alpha [K10956]
  ANPEP (131999044): aminopeptidase N [K11140; EC 3.4.11.2]
  HGS (132003906): hepatocyte growth factor-regulated tyrosine kinase substrate [K12182]
  EEA1 (132019367): early endosome antigen 1 isoform X1 [K12478]
  132025750: low affinity immunoglobulin gamma Fc region receptor II-like isoform X1 [K12560]
  NOS1 (132023203): nitric oxide synthase 1 isoform X1 [K13240; EC 1.14.13.39]
  STX4 (132026691): syntaxin-4 [K13502]
  VAMP2 (132003385): vesicle-associated membrane protein 2 [K13504]
  VAMP3 (132000968): vesicle-associated membrane protein 3 [K13505]
  STX12 (132001892): syntaxin-12 [K13813]
  CORO1A (132026758): coronin-1A isoform X1 [K13882]
  RILP (132004403): Rab-interacting lysosomal protein [K13883]
  MARCO (132013066): macrophage receptor with collagenous structure [K13884]
  SCARB1 (132023072): scavenger receptor class B member 1 isoform X1 [K13885]
  LYZ (132019429): lysozyme C [K13915; EC 3.2.1.17]
  132020682: lysozyme C, milk isozyme isoform X1 [K13915; EC 3.2.1.17]
  ALB (132007035): albumin [K16141]
  ACTR1A (132016732): alpha-centractin [K16575]
  ACTR1B (132021586): beta-centractin isoform X1 [K16575]
  ACTR10 (131999984): actin-related protein 10 [K16576]
  THBS1 (131999619): thrombospondin-1 [K16857]
  LTF (132011252): lactotransferrin [K17283; EC 3.4.21.-]
  ATG16L1 (132013655): autophagy-related protein 16-1 [K17890]
  RUBCN (132011886): run domain Beclin-1 interacting and cysteine-rich containing protein [K19330]
  RABGEF1 (132026655): Rab5 GDP/GTP exchange factor [K20131]
  OSBPL2 (132022079): oxysterol-binding protein-related protein 1/2 [K20174]
  OSBPL1A (132023537): oxysterol-binding protein-related protein 1/2 [K20174]
  VPS11 (132027092): vacuolar protein sorting-associated protein 11 [K20179]
  VPS16 (132008143): vacuolar protein sorting-associated protein 16 [K20180]
  132021778: vacuolar protein sorting-associated protein 16 [K20180]
  VPS18 (131999644): vacuolar protein sorting-associated protein 18 [K20181]
  VPS33A (132023116): vacuolar protein sorting-associated protein 33A [K20182]
  VPS39 (131999665): Vam6/Vps39-like protein vacuolar protein sorting-associated protein 39 [K20183]
  VPS41 (132016127): vacuolar protein sorting-associated protein 41 [K20184]
  MON1B (132006199): vacuolar fusion protein MON1 [K20195]
  MON1A (132011336): vacuolar fusion protein MON1 [K20195]
  ATG16L2 (132024095): autophagy-related protein 16-2 [K20868]
  LCN2 (132025004): lipocalin 2 [K21129]
  UVRAG (132024537): UV radiation resistance-associated gene protein [K21249]
  CYBB (132006792): NADPH oxidase 2 [K21421; EC 1.-.-.-]
  HVCN1 (132023149): voltage-gated hydrogen channel 1 [K22644]
  DNM2 (132010986): dynamin-2 isoform X1 [K23484; EC 3.6.5.5]
  BPI (132022747): bactericidal permeability-increasing protein [K25374]
  TIMD4 (132028356): T-cell immunoglobulin and mucin domain-containing protein 4 [K26936]
  CCZ1 (132026491): vacuolar fusion protein CCZ1, animal type [K27045]
  GAPVD1 (132024419): GTPase-activating protein and VPS9 domain-containing protein 1 [K27566]
